Clusters of the STRING functional association network
Organism: Staphylococcus lugdunensis

Mixed, incl. Biofilm formation, and Tetratricopeptide repeat: ARJ29591.1, ARJ30811.1, ARJ30812.1, ARJ30813.1, ARJ30814.1
Pyruvate metabolism, and 2-Oxocarboxylic acid metabolism: ldh, ARJ28550.1, pflA, ARJ28741.1, ARJ28742.1, mqo, ARJ28755.1, ARJ28789.1, ARJ28816.1, ldh-2, ARJ28836.1, ARJ28839.1, ARJ29018.1, mqo-2, ARJ29236.1, ilvA, leuD, leuC, leuB, leuA, ilvC, ARJ29295.1, ARJ29296.1, ilvD, ARJ29314.1, ARJ29352.1, fumC, pckA, ARJ29495.1, ackA, ARJ29524.1, ARJ29530.1, ARJ29531.1, ARJ29784.1, acnA, ARJ29886.1, ARJ29887.1, sucD, sucC, sdhB, ARJ30008.1, ARJ30009.1, ARJ30033.1, ARJ30217.1, mdh, ARJ30479.1, pta, ARJ30607.1, ARJ30691.1, ARJ30692.1
Citrate cycle (TCA cycle), and Valine, leucine and isoleucine biosynthesis: ldh, ARJ28550.1, pflA, ARJ28741.1, ARJ28742.1, mqo, ARJ28789.1, ldh-2, ARJ28836.1, mqo-2, ilvA, leuD, leuC, leuB, leuA, ilvC, ARJ29295.1, ARJ29296.1, ilvD, ARJ29314.1, fumC, pckA, ARJ29524.1, ARJ29530.1, ARJ29531.1, acnA, ARJ29886.1, ARJ29887.1, sucD, sucC, sdhB, ARJ30008.1, ARJ30009.1, ARJ30033.1, ARJ30217.1, mdh, ARJ30479.1, ARJ30607.1, ARJ30691.1, ARJ30692.1
Valine, leucine and isoleucine biosynthesis, and Lactate dehydrogenase activity: ldh, ARJ28789.1, ldh-2, ARJ28836.1, ilvA, leuD, leuC, leuB, leuA, ilvC, ARJ29295.1, ARJ29296.1, ilvD, ARJ29524.1, ARJ29886.1, ARJ29887.1, ARJ30033.1, ARJ30607.1
Branched-chain amino acid biosynthesis: leuD, leuC, leuB, leuA, ilvC, ARJ29296.1, ilvD
Mixed, incl. HMGL-like, and L-lactate dehydrogenase: ldh, ARJ29524.1, ARJ29886.1, ARJ29887.1, ARJ30033.1
Tricarboxylic acid cycle, and Oxidoreductase activity, acting on the CH-NH2 group of donors, NAD or NADP as acceptor: mqo, mqo-2, ARJ29314.1, fumC, pckA, ARJ29530.1, ARJ29531.1, acnA, sucD, sucC, sdhB, ARJ30008.1, ARJ30009.1, ARJ30217.1, mdh, ARJ30479.1, ARJ30691.1, ARJ30692.1
Oxidoreductase activity, acting on the CH-NH2 group of donors, NAD or NADP as acceptor, and Malate:quinone-oxidoreductase: mqo, ARJ29314.1, pckA, ARJ30217.1, ARJ30691.1, ARJ30692.1
CoA-ligase, and Alpha-helical ferredoxin: sucD, sucC, sdhB, ARJ30008.1, ARJ30009.1
beta-Alanine metabolism, and Zinc-binding dehydrogenase: ARJ28755.1, ARJ28839.1, ARJ29018.1, ARJ29236.1, ARJ29352.1, ARJ29495.1
Glycine, serine and threonine metabolism, and Oxidoreductase activity, acting on the aldehyde or oxo group of donors, disulfide as acceptor: ARJ28604.1, ARJ28605.1, ARJ28606.1, ARJ28607.1, ARJ28630.1, lpdA, glyA, gcvT, gcvPA, gcvPB, lipM, ARJ29686.1, ARJ29687.1, ARJ29688.1, ARJ29689.1, ARJ29792.1, odhA, ARJ29866.1, ARJ30051.1, ARJ30052.1, ARJ30053.1, pdhA, ARJ30159.1, lipA, gcvH, lipL, ARJ30612.1
Mixed, incl. Oxidoreductase activity, acting on the aldehyde or oxo group of donors, disulfide as acceptor, and E3-binding domain superfamily: ARJ28604.1, ARJ28605.1, ARJ28606.1, ARJ28607.1, lpdA, lipM, ARJ29686.1, ARJ29687.1, ARJ29688.1, ARJ29689.1, ARJ29792.1, odhA, ARJ30051.1, ARJ30052.1, ARJ30053.1, pdhA, ARJ30159.1, lipA, lipL
Oxidoreductase activity, acting on the aldehyde or oxo group of donors, disulfide as acceptor, and E3-binding domain superfamily: ARJ28604.1, ARJ28607.1, lpdA, ARJ29686.1, ARJ29687.1, ARJ29688.1, ARJ29689.1, ARJ29792.1, odhA, ARJ30051.1, ARJ30052.1, ARJ30053.1, pdhA
e3 binding domain, and Pyruvate dehydrogenase activity: ARJ28604.1, ARJ28607.1, ARJ30051.1, ARJ30052.1, ARJ30053.1, pdhA
Glycine catabolic process: glyA, gcvT, gcvPA, gcvPB, gcvH
Pentose phosphate pathway, and Glycolysis: rbsK, fda, ARJ28795.1, fbp, galU, ARJ28870.1, ARJ28871.1, ARJ28872.1, gpmA, rpiA, deoD, deoC, deoA, deoB, ARJ29220.1, ARJ29233.1, ARJ29351.1, ARJ29454.1, pfkA, ARJ29528.1, gap, ARJ29693.1, ARJ29694.1, zwf, ARJ29841.1, ARJ29960.1, pgi, eno, gpmI, tpiA, pgk, gap-2, ARJ30585.1, pdxT, pdxS, prs, ARJ30732.1
Pentose phosphate pathway, and Glycolysis: rbsK, fda, fbp, gpmA, rpiA, deoD, deoC, deoA, deoB, ARJ29220.1, ARJ29233.1, ARJ29351.1, ARJ29454.1, pfkA, ARJ29528.1, gap, ARJ29693.1, ARJ29694.1, zwf, ARJ29841.1, ARJ29960.1, pgi, eno, gpmI, tpiA, pgk, gap-2, ARJ30585.1, pdxT, pdxS, prs, ARJ30732.1
Pentose phosphate pathway, and Glycolysis: rbsK, fda, fbp, gpmA, rpiA, ARJ29233.1, ARJ29351.1, ARJ29454.1, pfkA, ARJ29528.1, gap, ARJ29693.1, ARJ29694.1, zwf, ARJ29841.1, ARJ29960.1, pgi, eno, gpmI, tpiA, pgk, gap-2, ARJ30585.1, pdxT, pdxS, prs, ARJ30732.1
Glycolysis, and NADPH regeneration: fda, fbp, gpmA, ARJ29233.1, ARJ29351.1, ARJ29454.1, pfkA, ARJ29528.1, gap, ARJ29693.1, ARJ29694.1, zwf, ARJ29841.1, pgi, eno, gpmI, tpiA, pgk, gap-2, ARJ30732.1
Glycolysis, and Glyceraldehyde-3-phosphate dehydrogenase, type I: fda, fbp, ARJ29233.1, ARJ29454.1, pfkA, ARJ29528.1, gap, ARJ29841.1, pgi, eno, tpiA, pgk, gap-2
Glyceraldehyde-3-phosphate dehydrogenase, type I, and Fructose-bisphosphate aldolase activity: ARJ29233.1, gap, tpiA, pgk, gap-2
Glycolysis, and Pentose shunt: fda, ARJ29454.1, pfkA, ARJ29841.1, pgi
Vitamin B6 metabolism, and Pentose metabolic process: rbsK, rpiA, ARJ29960.1, ARJ30585.1, pdxT, pdxS, prs
Deoxyribonucleotide catabolic process, and Phosphorylase superfamily: deoD, deoC, deoA, deoB, ARJ29220.1
Enterobacterial common antigen metabolic process, and Glycosyl transferase 1 domain A: ARJ28795.1, galU, ARJ28870.1, ARJ28871.1, ARJ28872.1
Fatty acid metabolism, and Phospholipid metabolism: ARJ28593.1, ARJ28596.1, ARJ28597.1, ARJ28598.1, ARJ28740.1, ARJ29095.1, fabZ, accD, accA, ARJ29604.1, ARJ29605.1, accB, ARJ29677.1, plsY, ARJ29835.1, ARJ29941.1, ARJ29942.1, ARJ29943.1, ARJ29944.1, fabG, ARJ29952.1, plsX, ARJ29954.1, fabI, fabF, fabH, ARJ30840.1
Fatty acid metabolism, and Phospholipid metabolism: ARJ28593.1, ARJ28596.1, ARJ28597.1, ARJ28598.1, ARJ28740.1, ARJ29095.1, fabZ, accD, accA, ARJ29604.1, ARJ29605.1, accB, ARJ29677.1, plsY, ARJ29943.1, fabG, ARJ29952.1, plsX, ARJ29954.1, fabI, fabF, fabH
Fatty acid metabolism: ARJ28593.1, ARJ28740.1, fabZ, accD, accA, ARJ29604.1, ARJ29605.1, accB, ARJ29677.1, ARJ29943.1, fabG, ARJ29952.1, fabI, fabF, fabH
CoA carboxylase activity: accD, accA, ARJ29604.1, ARJ29605.1, accB, ARJ29677.1
Fatty acid synthase activity: fabZ, fabG, ARJ29952.1, fabF, fabH
Proline metabolic process, and Siderophore metabolic process: rocA, ARJ29464.1, proC, ARJ29700.1, ARJ30611.1
Cysteine and methionine metabolism, and Aspartate family amino acid metabolic process: ARJ28603.1, arcA, ARJ28788.1, ARJ28828.1, ARJ28829.1, sdaAA, ARJ28831.1, ARJ28884.1, ARJ28939.1, ARJ28940.1, ARJ28941.1, luxS, ARJ29358.1, ARJ29412.1, glnQ, metK, dat, ARJ29508.1, mtnN, ARJ29718.1, ARJ29772.1, asd, dapA, dapB, dapD, ARJ29777.1, ARJ29778.1, lysA, ARJ29851.1, thrB, ARJ29853.1, ARJ29854.1, ARJ29855.1, argG, argH, tdcB, ARJ30633.1, cysK, ARJ30704.1, ARJ30885.1, ARJ30749.1, ARJ30750.1, ARJ30751.1, ARJ30752.1, ARJ30801.1, B6N84_12775
Cysteine and methionine metabolism, and Aspartate family amino acid metabolic process: ARJ28603.1, ARJ28788.1, ARJ28828.1, ARJ28829.1, sdaAA, ARJ28831.1, ARJ28884.1, luxS, metK, dat, ARJ29508.1, mtnN, ARJ29718.1, ARJ29772.1, asd, dapA, dapB, dapD, ARJ29777.1, ARJ29778.1, lysA, ARJ29851.1, thrB, ARJ29853.1, ARJ29854.1, ARJ29855.1, tdcB, ARJ30633.1, cysK, ARJ30704.1, ARJ30885.1, ARJ30749.1, ARJ30750.1, ARJ30751.1, ARJ30752.1, ARJ30801.1, B6N84_12775
Cysteine and methionine metabolism: ARJ28603.1, ARJ28788.1, ARJ28828.1, ARJ28829.1, sdaAA, ARJ28831.1, ARJ28884.1, luxS, metK, ARJ29508.1, mtnN, tdcB, ARJ30633.1, cysK, ARJ30704.1, ARJ30885.1, ARJ30749.1, ARJ30750.1, ARJ30751.1, ARJ30752.1, ARJ30801.1, B6N84_12775
Cysteine and methionine metabolism: ARJ28603.1, ARJ28788.1, ARJ28884.1, luxS, metK, ARJ29508.1, mtnN, ARJ30633.1, cysK, ARJ30704.1, ARJ30885.1, ARJ30749.1, ARJ30750.1, ARJ30751.1, ARJ30752.1, ARJ30801.1, B6N84_12775
Sulfur amino acid metabolic process: ARJ28603.1, ARJ28884.1, ARJ30633.1, cysK, ARJ30704.1, ARJ30885.1, ARJ30749.1, ARJ30750.1, ARJ30751.1, ARJ30752.1, ARJ30801.1
Transsulfuration, and Methionine metabolic process: ARJ30704.1, ARJ30885.1, ARJ30749.1, ARJ30750.1, ARJ30751.1, ARJ30752.1
L-serine ammonia-lyase activity, and Phosphotransferase system, EIIC: ARJ28828.1, ARJ28829.1, sdaAA, ARJ28831.1, tdcB
Aspartate family amino acid biosynthetic process, and D-Alanine metabolism: dat, ARJ29718.1, ARJ29772.1, asd, dapA, dapB, dapD, ARJ29777.1, ARJ29778.1, lysA, ARJ29851.1, thrB, ARJ29853.1, ARJ29854.1, ARJ29855.1
Diaminopimelate biosynthesis: ARJ29772.1, asd, dapA, dapB, dapD
